Pyridoxal 5'-phosphate biosynthesis in Haloarcula taiwanensis

Class: Cofactor biosynthesis. Proteins placed by automatic annotation (unreviewed entries).

Member: pyridoxal 5'-phosphate synthase (glutamine hydrolyzing) (EC 4.3.3.6). Genes: pdxS (BVU17_11060, A0A2H5A017)
  aldehydo-D-ribose 5-phosphate + D-glyceraldehyde 3-phosphate + L-glutamine = pyridoxal 5'-phosphate + L-glutamate + phosphate + 3 H2O + H(+) [RHEA:31507]
Member: pyridoxal 5'-phosphate synthase (glutamine hydrolyzing) (EC 4.3.3.6); glutaminase (EC 3.5.1.2). Genes: pdxT (BVU17_13655, A0A2H5A1A1)
  aldehydo-D-ribose 5-phosphate + D-glyceraldehyde 3-phosphate + L-glutamine = pyridoxal 5'-phosphate + L-glutamate + phosphate + 3 H2O + H(+) [RHEA:31507]
  L-glutamine + H2O = L-glutamate + NH4(+) [RHEA:15889]
